beta-Alanine metabolism in Legionella sainthelensi
Subsystem of 28087.13 (emmamglass/ProbioticsAndWomensHealth), a genome-scale metabolic model of Legionella sainthelensi. It holds 7 reactions and 13 genes.
The model file names no subsystems; reactions are grouped by the subsystem or pathway that their identifiers have in BiGG, VMH, KEGG or MetaCyc, so a group may be only a fragment of its pathway.
Gene identifiers with a prefix, such as lsh:CAB17_01350, appear to be sequence matches in KEGG and can belong to other species.

- L-Aspartate + H+ → beta-Alanine + CO2 in the cytosol. L-Aspartate 1-Carboxy-Lyase (Beta-Alanine-Forming) (EC 4.1.1.11, 4.1.1.15), encoded by lsh:CAB17_01350 or lsh:CAB17_04150 or lsh:CAB17_17095.
- 3-Aminopropanal + H2O + NAD ⇌ NADH + 2 H+ + beta-Alanine in the cytosol. 3-aminopropanal:NAD+ oxidoreductase (EC 1.2.1.-, 1.2.1.19, 1.2.1.3), encoded by lsh:CAB17_16940 or sld:T261_0279 or lsh:CAB17_17725.
- Pantoate + ATP + beta-Alanine → PPi + AMP + 2 H+ + PAN in the cytosol. Pantoate:Beta-Alanine Ligase (Amp-Forming) (EC 6.3.2.1), encoded by lsh:CAB17_06035.
- NAD + CoA + 3-Oxopropanoate ⇌ NADH + CO2 + Acetyl-CoA in the cytosol. 3-Oxopropanoate:NAD+ oxidoreductase (decarboxylating, (EC 1.2.1.18, 1.2.1.27), encoded by lsh:CAB17_03155.
- NADP + CoA + 3-Oxopropanoate ⇌ NADPH + CO2 + Acetyl-CoA in the cytosol. 3-Oxopropanoate:NADP+ oxidoreductase (decarboxylating, (EC 1.2.1.18), encoded by lsh:CAB17_03155.
- 3-Hydroxypropanoyl-CoA ⇌ H2O + Acrylyl-CoA in the cytosol. 3-Hydroxypropionyl-CoA hydro-lyase (EC 4.2.1.116, 4.2.1.17), encoded by lsh:CAB17_08795 or lsh:CAB17_13055 or dex:HWD60_13890.
- Acrylyl-CoA + FADH2 → FAD + Propionyl-CoA in the cytosol. Propanoyl-Coa:(Acceptor) 2,3-Oxidoreductase (EC 1.3.99.3), encoded by btrm:SAMEA390648701313 or ade:Adeh_3024.